Coenzyme metabolism > lipoic acid biosynthesis > lipoate synthase
Cucumis sativus, MapMan bin assignment (MapMan store resource 536)

Identifier: 7.15.1
Parent bin: Coenzyme metabolism > lipoic acid biosynthesis

Genes assigned to this bin (1):
- csav3_7g004210
